Lysine biosynthesis - Rhodococcus rhodochrous
KEGG pathway rrt00300
Organism: Rhodococcus rhodochrous (Prokaryotes > Bacteria > Actinomycetota > Rhodococcus)
The steps and any description are KEGG's general ones. This genome's genes are matched to them by orthology.
Class: Metabolism > Amino acid metabolism

Lysine biosynthesis, succinyl-DAP pathway, aspartate => lysine (module M00016, complete in this genome):
(1) L-Aspartate => 4-Phospho-L-aspartate. ATP + L-Aspartate <=> ADP + 4-Phospho-L-aspartate (R00480, EC 2.7.2.4). Catalysed by aspartate kinase: lysC (4535765_00440).
(2) 4-Phospho-L-aspartate => L-Aspartate 4-semialdehyde. L-Aspartate 4-semialdehyde + Orthophosphate + NADP+ <=> 4-Phospho-L-aspartate + NADPH + H+ (R02291, EC 1.2.1.11). Catalysed by aspartate-semialdehyde dehydrogenase: asd (4535765_00441).
(3) L-Aspartate 4-semialdehyde => (2S,4S)-4-Hydroxy-2,3,4,5-tetrahydrodipicolinate. L-Aspartate 4-semialdehyde + Pyruvate <=> (2S,4S)-4-Hydroxy-2,3,4,5-tetrahydrodipicolinate + H2O (R10147, EC 4.3.3.7). Catalysed by 4-hydroxy-tetrahydrodipicolinate synthase: dapA3 (4535765_01999).
(4) (2S,4S)-4-Hydroxy-2,3,4,5-tetrahydrodipicolinate => 2,3,4,5-Tetrahydrodipicolinate. 2,3,4,5-Tetrahydrodipicolinate + NAD+ + H2O <=> (2S,4S)-4-Hydroxy-2,3,4,5-tetrahydrodipicolinate + NADH + H+ (R04198, EC 1.17.1.8). Catalysed by 4-hydroxy-tetrahydrodipicolinate reductase: dapB (4535765_01993). Alternatively: 2,3,4,5-Tetrahydrodipicolinate + NADP+ + H2O <=> (2S,4S)-4-Hydroxy-2,3,4,5-tetrahydrodipicolinate + NADPH + H+ (R04199, EC 1.17.1.8). Catalysed by 4-hydroxy-tetrahydrodipicolinate reductase: dapB.
(5) 2,3,4,5-Tetrahydrodipicolinate => N-Succinyl-2-L-amino-6-oxoheptanedioate. Succinyl-CoA + 2,3,4,5-Tetrahydrodipicolinate + H2O <=> CoA + N-Succinyl-2-L-amino-6-oxoheptanedioate (R04365, EC 2.3.1.117). Catalysed by 2,3,4,5-tetrahydropyridine-2,6-dicarboxylate N-succinyltransferase: dapD (4535765_01337).
(6) N-Succinyl-2-L-amino-6-oxoheptanedioate <=> N-Succinyl-LL-2,6-diaminoheptanedioate. N-Succinyl-LL-2,6-diaminoheptanedioate + 2-Oxoglutarate <=> N-Succinyl-2-L-amino-6-oxoheptanedioate + L-Glutamate (R04475, EC 2.6.1.17). Catalysed by acetylornithine/N-succinyldiaminopimelate aminotransferase: argD (4535765_02774); N-succinyldiaminopimelate aminotransferase: dapC (4535765_00877).
(7) N-Succinyl-LL-2,6-diaminoheptanedioate => LL-2,6-Diaminoheptanedioate. N-Succinyl-LL-2,6-diaminoheptanedioate + H2O <=> Succinate + LL-2,6-Diaminoheptanedioate (R02734, EC 3.5.1.18). Catalysed by succinyl-diaminopimelate desuccinylase: dapE_1 (4535765_01338).
(8) LL-2,6-Diaminoheptanedioate <=> meso-2,6-Diaminoheptanedioate (R02735, EC 5.1.1.7). Catalysed by diaminopimelate epimerase: dapF (4535765_02028).
(9) meso-2,6-Diaminoheptanedioate => L-Lysine. meso-2,6-Diaminoheptanedioate <=> L-Lysine + CO2 (R00451, EC 4.1.1.20). Catalysed by diaminopimelate decarboxylase: lysA_1 (4535765_01679), lysA_2 (4535765_04792).

Further reactions:
  meso-2,6-Diaminoheptanedioate => UDP-N-acetylmuramoyl-L-alanyl-gamma-D-glutamyl-meso-2,6-diaminopimelate. ATP + UDP-N-acetylmuramoyl-L-alanyl-D-glutamate + meso-2,6-Diaminoheptanedioate <=> ADP + Orthophosphate + UDP-N-acetylmuramoyl-L-alanyl-gamma-D-glutamyl-meso-2,6-diaminopimelate (R02788, EC 6.3.2.13). Catalysed by UDP-N-acetylmuramoyl-L-alanyl-D-glutamate--2,6-diaminopimelate ligase: murE_1 (4535765_02346), murE_2 (4535765_02972).
  UDP-N-acetylmuramoyl-L-alanyl-gamma-D-glutamyl-meso-2,6-diaminopimelate => UDP-N-acetylmuramoyl-L-alanyl-D-glutamyl-6-carboxy-L-lysyl-D-alanyl-D-alanine. ATP + UDP-N-acetylmuramoyl-L-alanyl-gamma-D-glutamyl-meso-2,6-diaminopimelate + D-Alanyl-D-alanine <=> ADP + Orthophosphate + UDP-N-acetylmuramoyl-L-alanyl-D-glutamyl-6-carboxy-L-lysyl-D-alanyl-D-alanine (R04617, EC 6.3.2.10). Catalysed by UDP-N-acetylmuramoyl-tripeptide--D-alanyl-D-alanine ligase: murF (4535765_02971).
  L-Homoserine <=> L-Aspartate 4-semialdehyde. L-Homoserine + NAD+ <=> L-Aspartate 4-semialdehyde + NADH + H+ (R01773, EC 1.1.1.3). Catalysed by homoserine dehydrogenase: hom (4535765_01680).
  L-Homoserine <=> L-Aspartate 4-semialdehyde. L-Homoserine + NADP+ <=> L-Aspartate 4-semialdehyde + NADPH + H+ (R01775, EC 1.1.1.3). Catalysed by homoserine dehydrogenase: hom.

Modules complete in this genome:
  Lysine biosynthesis, succinyl-DAP pathway, aspartate => lysine (M00016)
